Organism: Paenibacillus amylolyticus. Proteins placed by automatic annotation (unreviewed entries).

Sub-pathway: protein N(6)-(lipoyl)lysine from octanoyl-[acyl-carrier-protein]
Step 1 of 2: lipoyl(octanoyl) transferase (EC 2.3.1.181). Genes: lipB (EC604_00215, A0A5M9WLF3)
  octanoyl-[ACP] + L-lysyl-[protein] = N(6)-octanoyl-L-lysyl-[protein] + holo-[ACP] + H(+) [RHEA:17665]

Pathway: protein lipoylation via endogenous pathway (protein modification) in Paenibacillus amylolyticus.
